Organism: Triticum turgidum
Source: MapMan bin assignment (PLAZA 5.0)

Genes assigned to this bin (2):
- TRITD5Bv1G102950
- TRITD5Av1G124450

MapMan bin: Phytohormone action > auxin > transport > polar auxin transport > regulatory protein (BIG)
Identifier: 11.2.4.1.3
Parent bin: Phytohormone action > auxin > transport > polar auxin transport
